A KEGG organism pathway
Organism: Cryptococcus gattii (Eukaryotes > Fungi > Basidiomycetes > Tremellomycetes)
Genes are placed on KEGG's reference pathway by orthology. The organism may not use every step.

Reactions
* Succinate + Quinone => Fumarate + Hydroquinone. Quinone + Succinate <=> Hydroquinone + Fumarate (R02164, EC 1.3.5.1). Catalysed by succinate dehydrogenase (ubiquinone) flavoprotein subunit: CGB_H4700C; succinate dehydrogenase (ubiquinone) iron-sulfur subunit: CGB_G1600C; succinate dehydrogenase (ubiquinone) cytochrome b560 subunit: CGB_B4140C; succinate dehydrogenase (ubiquinone) membrane anchor subunit: CGB_B8170W.
* Ubiquinone + NADH + H+ => Ubiquinol + NAD+. Ubiquinone + NADH + H+ + 4 H+ <=> Ubiquinol + NAD+ + 4 H+ (R11945, EC 7.1.1.2). Catalysed by NADH dehydrogenase (ubiquinone) Fe-S protein 1: CGB_B6390W; NADH dehydrogenase (ubiquinone) Fe-S protein 2: CGB_L3400C; NADH dehydrogenase (ubiquinone) Fe-S protein 3: CGB_F2130W; NADH dehydrogenase (ubiquinone) Fe-S protein 7: CGB_E3580W; NADH dehydrogenase (ubiquinone) Fe-S protein 8: CGB_D1230C; NADH dehydrogenase (ubiquinone) flavoprotein 1: CGB_D7070W; NADH dehydrogenase (ubiquinone) flavoprotein 2: CGB_C0120C.
* Ubiquinone + Succinate <=> Ubiquinol + Fumarate (R13223, EC 1.3.5.1). Catalysed by succinate dehydrogenase (ubiquinone) flavoprotein subunit: CGB_H4700C; succinate dehydrogenase (ubiquinone) iron-sulfur subunit: CGB_G1600C.

Other genes on the map
* CGB_A1130W: aerobic respiration-related protein [K02258]
* CGB_A1410C: subunit d of the stator stalk of mitochondrial F1F0 ATP synthase required for ATP synthesis; Atp7p [K02138]
* CGB_A2610W: cytochrome-c oxidase chain VI precursor [K02264]
* CGB_A4420W: vacuolar ATP synthase subunit D [K02146]
* CGB_A5440C: hypothetical protein [K02143]
* CGB_A6050W: hypothetical protein [K03950]
* CGB_A6180W: vacuolar ATP synthase subunit E [K02150]
* CGB_A8010W: hypothetical protein [K02144]
* CGB_A8040W: hypothetical protein [K08738]
* CGB_A9050C: NADH dehydrogenase [K03885; EC 1.6.5.9]
* CGB_B1600W: hypothetical protein [K03948]
* CGB_B3150C: hypothetical protein [K02155]
* CGB_B3610C: hypothetical protein [K03964]
* CGB_B9400W: ATP synthase delta chain, mitochondrial precursor [K02134]
* CGB_C0570C: hypothetical protein [K02148]
* CGB_C1510C: ATP synthase [K02127]
* CGB_C5710W: hypothetical protein [K02140]
* CGB_C6600W: hypothetical protein [K03963]
* CGB_C7580C: hydrogen-transporting ATP synthase [K02139]
* CGB_C8050W: X15341 cytochrome c oxidase subunit [K02266]
* CGB_C8280C: hypothetical protein [K02142]
* CGB_C9150C: vacuolar ATP synthase subunit D [K02149]
* CGB_D1510C: hypothetical protein [K00420]
* CGB_D2180C: cytochrome c oxidase polypeptide IV, mitochondrial precursor [K02265]
* CGB_D2320C: protoheme IX farnesyltransferase [K02257; EC 2.5.1.141]
* CGB_D2590C: ubiquinol-cytochrome c reductase complex core protein 2 precursor [K00415]
* CGB_D3050C: hypothetical protein [K03952]
* CGB_D3300W: NADH dehydrogenase (ubiquinone) [K03953]
* CGB_D3410C: hypothetical protein [K02141]
* CGB_D4750C: vacuolar (H+)-ATPase subunit [K02154]
* CGB_D5840C: hypothetical protein [K02137]
* CGB_D7150C: acyl carrier [K03955]
* CGB_D7420W: acyl carrier protein (acp) [K03955]
* CGB_D7440W: ubiquinol-cytochrome-c reductase [K00417]
* CGB_E0140W: inorganic diphosphatase [K01507; EC 3.6.1.1]
* CGB_E0720W: ATP synthase gamma chain, mitochondrial precursor [K02136]
* CGB_E2030W: hypothetical protein [K03965]
* CGB_E2790C: vacuolar membrane ATPase subunit A [K02145; EC 7.1.2.2]
* CGB_E3100C: ubiquinol-cytochrome c reductase iron-sulfur subunit, mitochondrial precursor [K00411; EC 7.1.1.8]
* cell viability protein (CGB_E5240C): Ydr339cp [K11352]
* CGB_F1640W: hypothetical protein [K00416]
* CGB_F2470W: hypothetical protein [K02151]
* CGB_F3520C: ATP synthase alpha chain, mitochondrial precursor [K02132]
* CGB_F4150W: hypothetical protein [K02152]
* CGB_F4700C: hypothetical protein [K02267]
* cytochrome c1 (CGB_F5640C): Cyt1p [K00413]
* CGB_F6010W: ATP synthase beta chain, mitochondrial precursor [K02133; EC 7.1.2.2]
* CGB_G3010C: hypothetical protein [K01549]
* CGB_G5610C: 64 kDa mitochondrial NADH dehydrogenase [K03885; EC 1.6.5.9]
* CGB_G6340W: hydrogen-exporting ATPase [K01535; EC 7.1.2.1]
* CGB_H1710W: vacuolar ATP synthase [K02147]
* CGB_H2440C: hypothetical protein [K11353]
* CGB_H3590C: hypothetical protein [K03959]
* CGB_I3310W: hydrogen-transporting ATPase [K03661]
* CGB_J2240C: hypothetical protein [K02135]
* CGB_K0260W: vacuolar ATP synthase 16 kDa proteolipid subunit [K02155]
* CGB_K0340C: cytochrome c oxidase subunit V [K02263]
* CGB_L1040W: NADH dehydrogenase 10.5K chain [K03946]
* CGB_L2610W: hypothetical protein [K02260]
* CGB_L3420C: ubiquinol-cytochrome c reductase complex 7.3 kDa protein [K00419]
* CGB_M0520C: cytochrome c oxidase biogenesis-related protein [K02259; EC 1.17.99.9]
* CGB_M1620W: hypothetical protein [K03939]
* CGB_M2440C: hypothetical protein [K03937]
* CGB_M3330C: hypothetical protein [K03949]
* CGB_N2030C: plasma membrane H(+)-ATPase 1 [K01535; EC 7.1.2.1]
* CGB_N2110C: hypothetical protein [K02272]

Compounds on the reference map, across all species
H2O; ATP; NAD+; NADH; Oxygen; ADP; Orthophosphate; Diphosphate; Succinate; H+; Fumarate; Triphosphate

The pathway described above: Oxidative phosphorylation - Cryptococcus gattii
KEGG pathway cgi00190
Class: Metabolism > Energy metabolism

Modules complete in this genome
* Succinate dehydrogenase (ubiquinone) (M00148)
